MapMan bin: Vesicle trafficking > Golgi-ER retrograde trafficking > vesicle tethering > COG tethering complex > component COG8
Species: Oryza alta
Database: MapMan bin assignment (PLAZA 5.0)
Identifier: 22.2.3.1.8
Parent bin: Vesicle trafficking > Golgi-ER retrograde trafficking > vesicle tethering > COG tethering complex

Genes assigned to this bin (2):
- GWHGAZTO015327
- GWHGAZTO067209
